DTTP biosynthesis in Duganella rivi

Class: Pyrimidine metabolism. Proteins placed by automatic annotation (unreviewed entries).

Member: thymidylate synthase (EC 2.1.1.45). Genes: thyA (GTP45_11910, A0A7X4GRZ6)
  dUMP + (6R)-5,10-methylene-5,6,7,8-tetrahydrofolate = 7,8-dihydrofolate + dTMP [RHEA:12104]
